Viral life cycle - HIV-1 - Mycolicibacterium duvalii
KEGG pathway mdu03250
Organism: Mycolicibacterium duvalii (Prokaryotes > Bacteria > Actinomycetota > Mycolicibacterium)
Genes are placed on KEGG's reference pathway by orthology. The organism may not use every step.
Only part of this genome's gene assignments is listed here.
Class: Genetic Information Processing > Information processing in viruses

Genes:
* ppiA (MDUV_42490): peptidyl-prolyl cis-trans isomerase A (cyclophilin A) [K03767; EC 5.2.1.8]
